Pathway: Ribosome biogenesis in eukaryotes - Streptomyces parvulus
KEGG pathway spav03008
Organism: Streptomyces parvulus (Prokaryotes > Bacteria > Actinomycetota > Streptomyces)
The steps and any description are KEGG's general ones. This genome's genes are matched to them by orthology.
Class: Genetic Information Processing > Translation

Ribosomes are the cellular factories responsible for making proteins. In eukaryotes, ribosome biogenesis involves the production and correct assembly of four rRNAs and about 80 ribosomal proteins. It requires hundreds of factors not present in the mature particle. In the absence of these proteins, ribosome biogenesis is stalled and cell growth is terminated even under optimal growth conditions. The primary pre-rRNA transcript is assembled into the 90S pre-ribosome, which contains both 40S and 60S assembly factors. Within this complex, the pre-rRNA is cleaved. pre-60S ribosomes are subjected to several sequential processing steps in the nucleoplasm involving numerous assembly intermediates before it is exported to the cytoplasm and matured into the 60S ribosomal subunit. The pre-40S ribosome is matured to the small ribosomal subunit in the cytoplasm by cleavage.

## Genes
- Spa2297_23640: ribonuclease III [K03685; EC 3.1.26.3]
- Spa2297_11840: oligoribonuclease [K13288; EC 3.1.-.-]
